TCA cycle I (prokaryotic) in Desmarestia herbacea
Subsystem of 16bestgem Desmarestia herbacea MALE, a genome-scale metabolic model of Desmarestia herbacea. It holds 7 reactions and 26 genes.

1. (S)-Malate hydro-lyase (FUMHYDR-RXN)
   (S)-malate ⇌ fumarate + H2O  (cytosol)
   Genes: (D_herbacea_M_contig539_12458_1) or (D_herbacea_M_contig15_2860_1) or (D_herbacea_M_contig10_309_1) or (D_herbacea_M_contig66_13798_1)

2. RXN-14971
   an electron-transfer quinone + succinate ⇌ an electron-transfer quinol + fumarate  (cytosol)
   Genes: (D_herbacea_M_contig33_8841_1) or (D_herbacea_M_contig493_11679_1) or (D_herbacea_M_contig542_12575_1) or (D_herbacea_M_contig470_11448_1) or (D_herbacea_M_contig20_5181_1)

3. IDH (ambiguous) (ISOCITDEH-RXN)
   D-threo-isocitrate + NADP+ ⇌ 2-oxoglutarate + CO2 + NADPH  (cytosol)
   Genes: D_herbacea_M_contig2_4988_1

4. 2-oxoglutarate dehydrogenase complex (2OXOGLUTARATEDEH-RXN)
   2-oxoglutarate + CoA + NAD+ → succinyl-CoA + CO2 + NADH  (cytosol)
   Genes: (D_herbacea_M_contig40_10257_1) or (D_herbacea_M_contig374_9602_1) or (D_herbacea_M_contig117_1346_1 and D_herbacea_M_contig117_1345_1) or (D_herbacea_M_contig129_1872_1)

5. Succinate:CoA ligase (ADP-forming) (SUCCCOASYN-RXN)
   succinate + CoA + ATP ⇌ succinyl-CoA + ADP + phosphate  (cytosol)
   Genes: (D_herbacea_M_contig134_2187_1) or (D_herbacea_M_contig424_10675_1) or (D_herbacea_M_contig2_5046_1)

6. (S)-malate:NAD+ oxidoreductase (MALATE-DEH-RXN)
   (S)-malate + NAD+ ⇌ oxaloacetate + NADH + H+  (cytosol)
   Genes: (D_herbacea_M_contig125_1730_1) or (D_herbacea_M_contig84_15319_1) or (D_herbacea_M_contig452_11111_1) or (D_herbacea_M_contig452_11111_1 and D_herbacea_M_contig84_15319_1) or (D_herbacea_M_contig405_10352_1) or (D_herbacea_M_contig82_15181_1) or (D_herbacea_M_contig594_13166_1)

7. Citrate oxaloacetate-lyase ((pro-3S)-CH2COO- -> acetyl-CoA) (CITSYN-RXN)
   acetyl-CoA + H2O + oxaloacetate → citrate + CoA + H+  (cytosol)
   Genes: (D_herbacea_M_contig6_13239_1) or (D_herbacea_M_contig400_10310_1)